One subsystem of AGORA2 Haemophilus pittmaniae HK 85, a genome-scale metabolic model of Haemophilus pittmaniae HK 85, version 2.01: 102 reactions and 6 genes.
Reactions are grouped by the subsystem they have in other AGORA2 strains.

reaction | equation | compartment | EC | gene rule | PMID
enoyl-[acyl-carrier-protein] reductase (NADH) (n-C10:0) | H+ + NADH + trans-Dec-2-enoyl-[acyl-carrier protein] → Decanoyl-ACP (n-C10:0ACP) + NAD+ | cytoplasm | 1.3.1.9 | HMPREF9952_RS03280 | -
3-oxoacyl-[acyl-carrier-protein] synthase (n-C12:0) | Decanoyl-ACP (n-C10:0ACP) + H+ + Malonyl-[acyl-carrier protein] → 3-Oxododecanoyl-[acyl-carrier protein] + acyl carrier protein + CO2 | cytoplasm | 2.3.1.41 | (HMPREF9952_RS03780 and unknown gene) or HMPREF9952_RS05455 | -
3-oxoacyl-[acyl-carrier-protein] reductase (n-C12:0) | 3-Oxododecanoyl-[acyl-carrier protein] + H+ + NADPH ⇌ (R)-3-Hydroxydodecanoyl-[acyl-carrier protein] + NADP+ | cytoplasm | 1.1.1.100 | HMPREF9952_RS03770 | -
Fatty-acyl-ACP synthase (n-C14:0ACP), reversed | acyl carrier protein + CO2 + H2O + Myristoyl-ACP (n-C14:0ACP) + 2 NADP+ → Dodecanoyl-ACP (n-C12:0ACP) + 3 H+ + Malonyl-[acyl-carrier protein] + 2 NADPH | cytoplasm | - | - | -
3-oxoacyl-[acyl-carrier-protein] synthase (n-C14:0) | Dodecanoyl-ACP (n-C12:0ACP) + H+ + Malonyl-[acyl-carrier protein] → 3-Oxotetradecanoyl-[acyl-carrier protein] + acyl carrier protein + CO2 | cytoplasm | 2.3.1.41 | (HMPREF9952_RS03780 and unknown gene) or HMPREF9952_RS05455 | -
3-oxoacyl-[acyl-carrier-protein] reductase (n-C14:0) | 3-Oxotetradecanoyl-[acyl-carrier protein] + H+ + NADPH ⇌ (R)-3-Hydroxytetradecanoyl-[acyl-carrier protein] + NADP+ | cytoplasm | 1.1.1.100 | HMPREF9952_RS03770 | -
3-oxoacyl-[acyl-carrier-protein] synthase (n-C10:0) | H+ + Malonyl-[acyl-carrier protein] + Octanoyl-ACP (n-C8:0ACP) → 3-Oxodecanoyl-[acyl-carrier protein] + acyl carrier protein + CO2 | cytoplasm | 2.3.1.41 | (HMPREF9952_RS03780 and unknown gene) or HMPREF9952_RS05455 | -
3-oxoacyl-[acyl-carrier-protein] reductase (n-C10:0) | 3-Oxodecanoyl-[acyl-carrier protein] + H+ + NADPH ⇌ (R)-3-Hydroxydecanoyl-[acyl-carrier protein] + NADP+ | cytoplasm | 1.1.1.100 | HMPREF9952_RS03770 | -
10-methyl-undecanoyl-ACPmalonyl-[acyl-carrier-protein] C-acyltransferase (decarboxylating) | 10-methyl-undecanoyl-ACP + H+ + Malonyl-[acyl-carrier protein] → 12-methyl-3-oxo-tridecanoyl-ACP + acyl carrier protein + CO2 | cytoplasm | 2.3.1.41 | unknown gene and HMPREF9952_RS03780 | -
12-methyl-3-oxo-tridecanoyl-ACPNADP+ oxidoreductase | 12-methyl-3-oxo-tridecanoyl-ACP + H+ + NADPH ⇌ 12-methyl-3-hydroxy-tridecanoyl-ACP + NADP+ | cytoplasm | 1.1.1.100 | HMPREF9952_RS03770 | -
10-methyl-dodecanoyl-ACPmalonyl-[acyl-carrier-protein] C-acyltransferase (decarboxylating) | 10-methyl-dodecanoyl-ACP + H+ + Malonyl-[acyl-carrier protein] → 12-methyl-3-oxo-tetra-decanoyl-ACP + acyl carrier protein + CO2 | cytoplasm | 2.3.1.41 | unknown gene and HMPREF9952_RS03780 | -
12-methyl-3-oxo-tetra-decanoyl-ACPNADP+ oxidoreductase | 12-methyl-3-oxo-tetra-decanoyl-ACP + H+ + NADPH ⇌ 12-methyl-3-hydroxy-tetra-decanoyl-ACP + NADP+ | cytoplasm | 1.1.1.100 | HMPREF9952_RS03770 | -
12-methyl-3-hydroxy-tetra-decanoyl-ACP hydro-lyase | 12-methyl-3-hydroxy-tetra-decanoyl-ACP → 12-methyl-trans-tetra-dec-2-enoyl-ACP + H2O | cytoplasm | 4.2.1.59 | - | -
12-methyl-trans-tetra-dec-2-enoyl-ACPNAD+ oxidoreductase (A-specific) | 12-methyl-trans-tetra-dec-2-enoyl-ACP + H+ + NADH → 12-methyl-tetra-decanoyl-ACP + NAD+ | cytoplasm | 1.3.1.9 | HMPREF9952_RS03280 | -
12-methyl-tetra-decanoyl-ACPmalonyl-[acyl-carrier-protein] C-acyltransferase (decarboxylating) | 12-methyl-tetra-decanoyl-ACP + H+ + Malonyl-[acyl-carrier protein] → 14-methyl-3-oxo-hexa-decanoyl-ACP + acyl carrier protein + CO2 | cytoplasm | 2.3.1.41 | HMPREF9952_RS03780 and unknown gene | -
14-methyl-3-oxo-hexa-decanoyl-ACPNADP+ oxidoreductase | 14-methyl-3-oxo-hexa-decanoyl-ACP + H+ + NADPH ⇌ 14-methyl-3-hydroxy-hexa-decanoyl-ACP + NADP+ | cytoplasm | 1.1.1.100 | HMPREF9952_RS03770 | -
14-methyl-3-hydroxy-hexa-decanoyl-ACP hydro-lyase | 14-methyl-3-hydroxy-hexa-decanoyl-ACP → 14-methyl-trans-hexa-dec-2-enoyl-ACP + H2O | cytoplasm | 4.2.1.59 | - | -
14-methyl-trans-hexa-dec-2-enoyl-ACPNAD+ oxidoreductase (A-specific) | 14-methyl-trans-hexa-dec-2-enoyl-ACP + H+ + NADH → 14-methyl-hexa-decanoyl-ACP + NAD+ | cytoplasm | 1.3.1.9 | HMPREF9952_RS03280 | -
11-methyl-dodecanoyl-ACPmalonyl-[acyl-carrier-protein] C-acyltransferase (decarboxylating) | 11-methyl-dodecanoyl-ACP + H+ + Malonyl-[acyl-carrier protein] → 13-methyl-3-oxo-tetra-decanoyl-ACP + acyl carrier protein + CO2 | cytoplasm | 2.3.1.41 | unknown gene and HMPREF9952_RS03780 | -
13-methyl-3-oxo-tetra-decanoyl-ACPNADP+ oxidoreductase | 13-methyl-3-oxo-tetra-decanoyl-ACP + H+ + NADPH ⇌ 13-methyl-3-hydroxy-tetra-decanoyl-ACP + NADP+ | cytoplasm | 1.1.1.100 | HMPREF9952_RS03770 | -
13-methyl-3-hydroxy-tetra-decanoyl-ACP hydro-lyase | 13-methyl-3-hydroxy-tetra-decanoyl-ACP → 13-methyl-trans-tetra-dec-2-enoyl-ACP + H2O | cytoplasm | 4.2.1.59 | - | -
13-methyl-trans-tetra-dec-2-enoyl-ACPNAD+ oxidoreductase (A-specific) | 13-methyl-trans-tetra-dec-2-enoyl-ACP + H+ + NADH → 13-methyl-tetra-decanoyl-ACP + NAD+ | cytoplasm | 1.3.1.9 | HMPREF9952_RS03280 | -
13-methyl-tetra-decanoyl-ACPmalonyl-[acyl-carrier-protein] C-acyltransferase (decarboxylating) | 13-methyl-tetra-decanoyl-ACP + H+ + Malonyl-[acyl-carrier protein] → 15-methyl-3-oxo-hexa-decanoyl-ACP + acyl carrier protein + CO2 | cytoplasm | 2.3.1.41 | HMPREF9952_RS03780 and unknown gene | -
15-methyl-3-oxo-hexa-decanoyl-ACPNADP+ oxidoreductase | 15-methyl-3-oxo-hexa-decanoyl-ACP + H+ + NADPH ⇌ 15-methyl-3-hydroxy-hexa-decanoyl-ACP + NADP+ | cytoplasm | 1.1.1.100 | HMPREF9952_RS03770 | -
15-methyl-3-hydroxy-hexa-decanoyl-ACP hydro-lyase | 15-methyl-3-hydroxy-hexa-decanoyl-ACP → 15-methyl-trans-hexa-dec-2-enoyl-ACP + H2O | cytoplasm | 4.2.1.59 | - | -
15-methyl-trans-hexa-dec-2-enoyl-ACPNAD+ oxidoreductase (A-specific) | 15-methyl-trans-hexa-dec-2-enoyl-ACP + H+ + NADH → 15-methyl-hexa-decanoyl-ACP + NAD+ | cytoplasm | 1.3.1.9 | HMPREF9952_RS03280 | -
12-methyl-tridecanoyl-ACPmalonyl-[acyl-carrier-protein] C-acyltransferase (decarboxylating) | 12-methyl-tridecanoyl-ACP + H+ + Malonyl-[acyl-carrier protein] → 14-methyl-3-oxo-pentadecanoyl-ACP + acyl carrier protein + CO2 | cytoplasm | 2.3.1.41 | unknown gene and HMPREF9952_RS03780 | -
14-methyl-3-oxo-pentadecanoyl-ACPNADP+ oxidoreductase | 14-methyl-3-oxo-pentadecanoyl-ACP + H+ + NADPH ⇌ 14-methyl-3-hydroxy-pentadecanoyl-ACP + NADP+ | cytoplasm | 1.1.1.100 | HMPREF9952_RS03770 | -
3-oxoacyl-[acyl-carrier-protein] synthase (n-C16:0) | H+ + Malonyl-[acyl-carrier protein] + Myristoyl-ACP (n-C14:0ACP) → 3-Oxohexadecanoyl-[acyl-carrier protein] + acyl carrier protein + CO2 | cytoplasm | 2.3.1.41 | (unknown gene and HMPREF9952_RS03780) or HMPREF9952_RS05455 | -
3-oxoacyl-[acyl-carrier-protein] reductase (n-C16:0) | 3-Oxohexadecanoyl-[acyl-carrier protein] + H+ + NADPH ⇌ R-3-hydroxypalmitoyl-[acyl-carrier protein] + NADP+ | cytoplasm | 1.1.1.100 | HMPREF9952_RS03770 | -
3-oxoacyl-[acyl-carrier-protein] synthase (n-C18:0) | H+ + Malonyl-[acyl-carrier protein] + Palmitoyl-ACP (n-C16:0ACP) → 3-Oxooctadecanoyl-[acyl-carrier protein] + acyl carrier protein + CO2 | cytoplasm | 2.3.1.41 | HMPREF9952_RS03780 and unknown gene | -
3-oxoacyl-[acyl-carrier-protein] reductase (n-C18:0) | 3-Oxooctadecanoyl-[acyl-carrier protein] + H+ + NADPH ⇌ (R)-3-Hydroxyoctadecanoyl-[acyl-carrier protein] + NADP+ | cytoplasm | 1.1.1.100 | HMPREF9952_RS03770 | -
2-methylpropionyl-ACPmalonyl-[acyl-carrier-protein] C-acyltransferase (decarboxylating) | 2-methylpropionyl-ACP,isobutyryl-ACP + H+ + Malonyl-[acyl-carrier protein] → 4-methyl-3-oxo-pentanoyl-ACP + acyl carrier protein + CO2 | cytoplasm | 2.3.1.41 | HMPREF9952_RS03780 and unknown gene | -
4-methyl-3-oxo-pentanoyl-ACPNADP+ oxidoreductase | 4-methyl-3-oxo-pentanoyl-ACP + H+ + NADPH ⇌ 4-methyl-3-hydroxy-pentanoyl-ACP + NADP+ | cytoplasm | 1.1.1.100 | HMPREF9952_RS03770 | -
3-methylbutanoyl-ACPmalonyl-[acyl-carrier-protein] C-acyltransferase (decarboxylating) | 3-methylbutanoyl-ACP,isovaleryl-ACP + H+ + Malonyl-[acyl-carrier protein] → 5-methyl-3-oxo-hexanoyl-ACP + acyl carrier protein + CO2 | cytoplasm | 2.3.1.41 | unknown gene and HMPREF9952_RS03780 | -
5-methyl-3-oxo-hexanoyl-ACPNADP+ oxidoreductase | 5-methyl-3-oxo-hexanoyl-ACP + H+ + NADPH ⇌ 5-methyl-3-hydroxy-hexanoyl-ACP + NADP+ | cytoplasm | 1.1.1.100 | HMPREF9952_RS03770 | -
5-methyl-3-hydroxy-hexanoyl-ACP hydro-lyase | 5-methyl-3-hydroxy-hexanoyl-ACP → 5-methyl-trans-hex-2-enoyl-ACP + H2O | cytoplasm | 4.2.1.59 | - | -
5-methyl-trans-hex-2-enoyl-ACPNAD+ oxidoreductase (A-specific) | 5-methyl-trans-hex-2-enoyl-ACP + H+ + NADH → 5-methyl-hexanoyl-ACP + NAD+ | cytoplasm | 1.3.1.9 | HMPREF9952_RS03280 | -
5-methyl-hexanoyl-ACPmalonyl-[acyl-carrier-protein] C-acyltransferase (decarboxylating) | 5-methyl-hexanoyl-ACP + H+ + Malonyl-[acyl-carrier protein] → 7-methyl-3-oxo-octanoyl-ACP + acyl carrier protein + CO2 | cytoplasm | 2.3.1.41 | HMPREF9952_RS03780 and unknown gene | -
7-methyl-3-oxo-octanoyl-ACPNADP+ oxidoreductase | 7-methyl-3-oxo-octanoyl-ACP + H+ + NADPH ⇌ 7-methyl-3-hydroxy-octanoyl-ACP + NADP+ | cytoplasm | 1.1.1.100 | HMPREF9952_RS03770 | -
7-methyl-3-hydroxy-octanoyl-ACP hydro-lyase | 7-methyl-3-hydroxy-octanoyl-ACP → 7-methyl-trans-oct-2-enoyl-ACP + H2O | cytoplasm | 4.2.1.59 | - | -
7-methyl-trans-oct-2-enoyl-ACPNAD+ oxidoreductase (A-specific) | 7-methyl-trans-oct-2-enoyl-ACP + H+ + NADH → 7-methyl-octanoyl-ACP + NAD+ | cytoplasm | 1.3.1.9 | HMPREF9952_RS03280 | -
7-methyl-octanoyl-ACPmalonyl-[acyl-carrier-protein] C-acyltransferase (decarboxylating) | 7-methyl-octanoyl-ACP + H+ + Malonyl-[acyl-carrier protein] → 9-methyl-3-oxo-decanoyl-ACP + acyl carrier protein + CO2 | cytoplasm | 2.3.1.41 | HMPREF9952_RS03780 and unknown gene | -
9-methyl-3-oxo-decanoyl-ACPNADP+ oxidoreductase | 9-methyl-3-oxo-decanoyl-ACP + H+ + NADPH ⇌ 9-methyl-3-hydroxy-decanoyl-ACP + NADP+ | cytoplasm | 1.1.1.100 | HMPREF9952_RS03770 | -
9-methyl-3-hydroxy-decanoyl-ACP hydro-lyase | 9-methyl-3-hydroxy-decanoyl-ACP → 9-methyl-trans-dec-2-enoyl-ACP + H2O | cytoplasm | 4.2.1.59 | - | -
9-methyl-trans-dec-2-enoyl-ACPNAD+ oxidoreductase (A-specific) | 9-methyl-trans-dec-2-enoyl-ACP + H+ + NADH → 9-methyl-decanoyl-ACP + NAD+ | cytoplasm | 1.3.1.9 | HMPREF9952_RS03280 | -
9-methyl-decanoyl-ACPmalonyl-[acyl-carrier-protein] C-acyltransferase (decarboxylating) | 9-methyl-decanoyl-ACP + H+ + Malonyl-[acyl-carrier protein] → 11-methyl-3-oxo-dodecanoyl-ACP + acyl carrier protein + CO2 | cytoplasm | 2.3.1.41 | HMPREF9952_RS03780 and unknown gene | -
11-methyl-3-oxo-dodecanoyl-ACPNADP+ oxidoreductase | 11-methyl-3-oxo-dodecanoyl-ACP + H+ + NADPH ⇌ 11-methyl-3-hydroxy-dodecanoyl-ACP + NADP+ | cytoplasm | 1.1.1.100 | HMPREF9952_RS03770 | -
11-methyl-3-hydroxy-dodecanoyl-ACP hydro-lyase | 11-methyl-3-hydroxy-dodecanoyl-ACP → 11-methyl-trans-dodec-2-enoyl-ACP + H2O | cytoplasm | 4.2.1.59 | - | -
11-methyl-trans-dodec-2-enoyl-ACPNAD+ oxidoreductase (A-specific) | 11-methyl-trans-dodec-2-enoyl-ACP + H+ + NADH → 11-methyl-dodecanoyl-ACP + NAD+ | cytoplasm | 1.3.1.9 | HMPREF9952_RS03280 | -
4-methyl-3-oxo-hexanoyl-ACPmalonyl-[acyl-carrier-protein] C-acyltransferase (decarboxylating) | 2-methylbutanoyl-ACP,2-methylbutyryl-ACP + H+ + Malonyl-[acyl-carrier protein] → 4-methyl-3-oxo-hexanoyl-ACP + acyl carrier protein + CO2 | cytoplasm | 2.3.1.41 | unknown gene and HMPREF9952_RS03780 | -
4-methyl-3-oxo-hexanoyl-ACPNADP+ oxidoreductase | 4-methyl-3-oxo-hexanoyl-ACP + H+ + NADPH ⇌ 4-methyl-3-hydroxy-hexanoyl-ACP + NADP+ | cytoplasm | 1.1.1.100 | HMPREF9952_RS03770 | -
4-methyl-3-hydroxy-hexanoyl-ACP hydro-lyase | 4-methyl-3-hydroxy-hexanoyl-ACP → 4-methyl-trans-hex-2-enoyl-ACP + H2O | cytoplasm | 4.2.1.59 | - | -
4-methyl-trans-hex-2-enoyl-ACPNAD+ oxidoreductase (A-specific) | 4-methyl-trans-hex-2-enoyl-ACP + H+ + NADH → 4-methyl-hexanoyl-ACP + NAD+ | cytoplasm | 1.3.1.9 | HMPREF9952_RS03280 | -
4-methyl-hexanoyl-ACPmalonyl-[acyl-carrier-protein] C-acyltransferase (decarboxylating) | 4-methyl-hexanoyl-ACP + H+ + Malonyl-[acyl-carrier protein] → 6-methyl-3-oxo-octanoyl-ACP + acyl carrier protein + CO2 | cytoplasm | 2.3.1.41 | HMPREF9952_RS03780 and unknown gene | -
6-methyl-3-oxo-octanoyl-ACPNADP+ oxidoreductase | 6-methyl-3-oxo-octanoyl-ACP + H+ + NADPH ⇌ 6-methyl-3-hydroxy-octanoyl-ACP + NADP+ | cytoplasm | 1.1.1.100 | HMPREF9952_RS03770 | -
6-methyl-3-hydroxy-octanoyl-ACP hydro-lyase | 6-methyl-3-hydroxy-octanoyl-ACP → 6-methyl-trans-oct-2-enoyl-ACP + H2O | cytoplasm | 4.2.1.59 | - | -
6-methyl-trans-oct-2-enoyl-ACPNAD+ oxidoreductase (A-specific) | 6-methyl-trans-oct-2-enoyl-ACP + H+ + NADH → 6-methyl-octanoyl-ACP + NAD+ | cytoplasm | 1.3.1.9 | HMPREF9952_RS03280 | -
6-methyl-octanoyl-ACPmalonyl-[acyl-carrier-protein] C-acyltransferase (decarboxylating) | 6-methyl-octanoyl-ACP + H+ + Malonyl-[acyl-carrier protein] → 8-methyl-3-oxo-decanoyl-ACP + acyl carrier protein + CO2 | cytoplasm | 2.3.1.41 | HMPREF9952_RS03780 and unknown gene | -
8-methyl-3-oxo-decanoyl-ACPNADP+ oxidoreductase | 8-methyl-3-oxo-decanoyl-ACP + H+ + NADPH ⇌ 8-methyl-3-hydroxy-decanoyl-ACP + NADP+ | cytoplasm | 1.1.1.100 | HMPREF9952_RS03770 | -
8-methyl-3-hydroxy-decanoyl-ACP hydro-lyase | 8-methyl-3-hydroxy-decanoyl-ACP → 8-methyl-trans-dec-2-enoyl-ACP + H2O | cytoplasm | 4.2.1.59 | - | -
8-methyl-trans-dec-2-enoyl-ACPNAD+ oxidoreductase (A-specific) | 8-methyl-trans-dec-2-enoyl-ACP + H+ + NADH → 8-methyl-decanoyl-ACP + NAD+ | cytoplasm | 1.3.1.9 | HMPREF9952_RS03280 | -
8-methyl-decanoyl-ACPmalonyl-[acyl-carrier-protein] C-acyltransferase (decarboxylating) | 8-methyl-decanoyl-ACP + H+ + Malonyl-[acyl-carrier protein] → 10-methyl-3-oxo-dodecanoyl-ACP + acyl carrier protein + CO2 | cytoplasm | 2.3.1.41 | unknown gene and HMPREF9952_RS03780 | -
10-methyl-3-oxo-dodecanoyl-ACPNADP+ oxidoreductase | 10-methyl-3-oxo-dodecanoyl-ACP + H+ + NADPH ⇌ 10-methyl-3-hydroxy-dodecanoyl-ACP + NADP+ | cytoplasm | 1.1.1.100 | HMPREF9952_RS03770 | -
10-methyl-3-hydroxy-dodecanoyl-ACP hydro-lyase | 10-methyl-3-hydroxy-dodecanoyl-ACP → 10-methyl-trans-dodec-2-enoyl-ACP + H2O | cytoplasm | 4.2.1.59 | - | -
10-methyl-trans-dodec-2-enoyl-ACPNAD+ oxidoreductase (A-specific) | 10-methyl-trans-dodec-2-enoyl-ACP + H+ + NADH → 10-methyl-dodecanoyl-ACP + NAD+ | cytoplasm | 1.3.1.9 | HMPREF9952_RS03280 | -
4-methyl-pentanoyl-ACPmalonyl-[acyl-carrier-protein] C-acyltransferase (decarboxylating) | 4-methyl-pentanoyl-ACP + H+ + Malonyl-[acyl-carrier protein] → 6-methyl-3-oxo-heptanoyl-ACP + acyl carrier protein + CO2 | cytoplasm | 2.3.1.41 | unknown gene and HMPREF9952_RS03780 | -
6-methyl-3-oxo-heptanoyl-ACPNADP+ oxidoreductase | 6-methyl-3-oxo-heptanoyl-ACP + H+ + NADPH ⇌ 6-methyl-3-hydroxy-heptanoyl-ACP + NADP+ | cytoplasm | 1.1.1.100 | HMPREF9952_RS03770 | -
3-oxoacyl-[acyl-carrier-protein] synthase (n-C6:0) | Butyryl-ACP (n-C4:0ACP) + H+ + Malonyl-[acyl-carrier protein] → 3-Oxohexanoyl-[acyl-carrier protein] + acyl carrier protein + CO2 | cytoplasm | 2.3.1.41 | (unknown gene and HMPREF9952_RS03780) or HMPREF9952_RS05455 | -
3-oxoacyl-[acyl-carrier-protein] reductase (n-C6:0) | 3-Oxohexanoyl-[acyl-carrier protein] + H+ + NADPH ⇌ (R)-3-Hydroxyhexanoyl-[acyl-carrier protein] + NADP+ | cytoplasm | 1.1.1.100 | HMPREF9952_RS03770 | -
6-methyl-heptanoyl-ACPmalonyl-[acyl-carrier-protein] C-acyltransferase (decarboxylating) | 6-methyl-heptanoyl-ACP + H+ + Malonyl-[acyl-carrier protein] → 8-methyl-3-oxo-nonanoyl-ACP + acyl carrier protein + CO2 | cytoplasm | 2.3.1.41 | HMPREF9952_RS03780 and unknown gene | -
8-methyl-3-oxo-nonanoyl-ACPNADP+ oxidoreductase | 8-methyl-3-oxo-nonanoyl-ACP + H+ + NADPH ⇌ 8-methyl-3-hydroxy-nonanoyl-ACP + NADP+ | cytoplasm | 1.1.1.100 | HMPREF9952_RS03770 | -
3-oxoacyl-[acyl-carrier-protein] synthase (n-C8:0) | H+ + Hexanoyl-ACP (n-C6:0ACP) + Malonyl-[acyl-carrier protein] → 3-Oxooctanoyl-[acyl-carrier protein] + acyl carrier protein + CO2 | cytoplasm | 2.3.1.41 | (unknown gene and HMPREF9952_RS03780) or HMPREF9952_RS05455 | -
3-oxoacyl-[acyl-carrier-protein] reductase (n-C8:0) | 3-Oxooctanoyl-[acyl-carrier protein] + H+ + NADPH ⇌ (R)-3-Hydroxyoctanoyl-[acyl-carrier protein] + NADP+ | cytoplasm | 1.1.1.100 | HMPREF9952_RS03770 | -
8-methyl-nonanoyl-ACPmalonyl-[acyl-carrier-protein] C-acyltransferase (decarboxylating) | 8-methyl-nonanoyl-ACP + H+ + Malonyl-[acyl-carrier protein] → 10-methyl-3-oxo-undecanoyl-ACP + acyl carrier protein + CO2 | cytoplasm | 2.3.1.41 | unknown gene and HMPREF9952_RS03780 | -
10-methyl-3-oxo-undecanoyl-ACPNADP+ oxidoreductase | 10-methyl-3-oxo-undecanoyl-ACP + H+ + NADPH ⇌ 10-methyl-3-hydroxy-undecanoyl-ACP + NADP+ | cytoplasm | 1.1.1.100 | HMPREF9952_RS03770 | -
beta-ketoacyl-ACP synthase | Acetyl-ACP + H+ + Malonyl-[acyl-carrier protein] → acyl carrier protein + Acetoacetyl-ACP + CO2 | cytoplasm | 2.3.1.41 | (unknown gene and HMPREF9952_RS03780) or HMPREF9952_RS05455 | -
3-oxoacyl-[acyl-carrier-protein] reductase (n-C4:0) | Acetoacetyl-ACP + H+ + NADPH ⇌ (3R)-3-Hydroxyacyl-[acyl-carrier protein] + NADP+ | cytoplasm | 1.1.1.100 | HMPREF9952_RS03770 | -
10-methyl-trans-undec-2-enoyl-ACPNAD+ oxidoreductase (A-specific) | 10-methyl-trans-undec-2-enoyl-ACP + H+ + NADH → 10-methyl-undecanoyl-ACP + NAD+ | cytoplasm | 1.3.1.9 | HMPREF9952_RS03280 | -
enoyl-[acyl-carrier-protein] reductase (NADH) (n-C12:0) | H+ + NADH + trans-Dodec-2-enoyl-[acyl-carrier protein] → Dodecanoyl-ACP (n-C12:0ACP) + NAD+ | cytoplasm | 1.3.1.9 | HMPREF9952_RS03280 | -
12-methyl-trans-tridec-2-enoyl-ACPNAD+ oxidoreductase (A-specific) | 12-methyl-trans-tridec-2-enoyl-ACP + H+ + NADH → 12-methyl-tridecanoyl-ACP + NAD+ | cytoplasm | 1.3.1.9 | HMPREF9952_RS03280 | -
enoyl-[acyl-carrier-protein] reductase (NADH) (n-C14:0) | H+ + NADH + trans-Tetradec-2-enoyl-[acyl-carrier protein] → Myristoyl-ACP (n-C14:0ACP) + NAD+ | cytoplasm | 1.3.1.9 | HMPREF9952_RS03280 | -
14-methyl-trans-pentadec-2-enoyl-ACPNAD+ oxidoreductase (A-specific) | 14-methyl-trans-pentadec-2-enoyl-ACP + H+ + NADH → 14-methyl-pentadecanoyl-ACP + NAD+ | cytoplasm | 1.3.1.9 | HMPREF9952_RS03280 | -
enoyl-[acyl-carrier-protein] reductase (NADH) (n-C16:0) | H+ + NADH + trans-Hexadec-2-enoyl-[acyl-carrier protein] → NAD+ + Palmitoyl-ACP (n-C16:0ACP) | cytoplasm | 1.3.1.9 | HMPREF9952_RS03280 | -
enoyl-[acyl-carrier-protein] reductase (NADH) (n-C18:0) | H+ + NADH + trans-octadec-2-enoyl-[acyl-carrier protein] → NAD+ + Octadecanoyl-ACP (n-C18:0ACP) | cytoplasm | 1.3.1.9 | HMPREF9952_RS03280 | -
enoyl-[acyl-carrier-protein] reductase (NADH) (n-C4:0) | But-2-enoyl-[acyl-carrier protein] + H+ + NADH → Butyryl-ACP (n-C4:0ACP) + NAD+ | cytoplasm | 1.3.1.9 | HMPREF9952_RS03280 | -
4-methyl-trans-pent-2-enoyl-ACPNAD+ oxidoreductase (A-specific) | 4-methyl-trans-pent-2-enoyl-ACP + H+ + NADH → 4-methyl-pentanoyl-ACP + NAD+ | cytoplasm | 1.3.1.9 | HMPREF9952_RS03280 | -
enoyl-[acyl-carrier-protein] reductase (NADH) (n-C6:0) | H+ + NADH + trans-Hex-2-enoyl-[acyl-carrier protein] → Hexanoyl-ACP (n-C6:0ACP) + NAD+ | cytoplasm | 1.3.1.9 | HMPREF9952_RS03280 | -
6-methyl-trans-hept-2-enoyl-ACPNAD+ oxidoreductase (A-specific) | 6-methyl-trans-hept-2-enoyl-ACP + H+ + NADH → 6-methyl-heptanoyl-ACP + NAD+ | cytoplasm | 1.3.1.9 | HMPREF9952_RS03280 | -
enoyl-[acyl-carrier-protein] reductase (NADH) (n-C8:0) | H+ + NADH + trans-Oct-2-enoyl-[acyl-carrier protein] → NAD+ + Octanoyl-ACP (n-C8:0ACP) | cytoplasm | 1.3.1.9 | HMPREF9952_RS03280 | -
8-methyl-trans-non-2-enoyl-ACPNAD+ oxidoreductase (A-specific) | 8-methyl-trans-non-2-enoyl-ACP + H+ + NADH → 8-methyl-nonanoyl-ACP + NAD+ | cytoplasm | 1.3.1.9 | HMPREF9952_RS03280 | -
Fatty-Acid- Coenzyme A Ligase (Tetradecanoate) | ATP + CoA + tetradecanoate (n-C14:0) → AMP + Diphosphate + Tetradecanoyl-CoA (n-C14:0CoA) | cytoplasm | 6.2.1.3 | HMPREF9952_RS00465 or HMPREF9952_RS01215 | -
C160 Fatty Acid Activation | ATP + CoA + Hexadecanoate (n-C16:0) → AMP + Palmitoyl-CoA (n-C16:0CoA) + Diphosphate | cytoplasm | 6.2.1.3 | HMPREF9952_RS01215 or HMPREF9952_RS00465 | -
Fatty-Acid- Coenzyme A Ligase (Hexadecenoate) | ATP + CoA + Hexadecenoate (n-C16:1) ⇌ AMP + Hexadecenoyl-CoA (n-C16:1CoA) + Diphosphate | cytoplasm | - | HMPREF9952_RS00465 or HMPREF9952_RS01215 | -
C180 Fatty Acid Activation | ATP + CoA + octadecanoate (n-C18:0) → AMP + Diphosphate + Stearoyl-CoA (n-C18:0CoA) | cytoplasm | 6.2.1.3 | HMPREF9952_RS00465 or HMPREF9952_RS01215 | -
C181 Fatty Acid Activation | ATP + CoA + octadecenoate (n-C18:1) → AMP + Octadecenoyl-CoA (n-C18:1CoA) + Diphosphate | cytoplasm | 6.2.1.3 | HMPREF9952_RS01215 or HMPREF9952_RS00465 | -
fatty-acid--CoA ligase (ANTEISO15) | ATP + CoA + Fatty acid (Anteiso-C15:0) ⇌ fa4coa,Anteiso-C15:0 CoA Anteisopentadecanoyl-CoA + AMP + Diphosphate | cytoplasm | 6.2.1.3 | HMPREF9952_RS01215 or HMPREF9952_RS00465 | -
fatty-acid--CoA ligase (ANTEISO17) | ATP + CoA + Fatty acid (Anteiso-C17:0) ⇌ fa12coa,Anteiso-C17:0 CoA Anteisoheptadecanoyl-CoA + AMP + Diphosphate | cytoplasm | 6.2.1.3 | HMPREF9952_RS01215 or HMPREF9952_RS00465 | -
fatty-acid--CoA ligase (ISO14) | ATP + CoA + Fatty acid (Iso-C14:0) ⇌ AMP + fa1coa,Iso-C14:0 CoA Isotetradecanoyl-CoA + Diphosphate | cytoplasm | 6.2.1.3 | HMPREF9952_RS00465 or HMPREF9952_RS01215 | -
fatty-acid--CoA ligase (ISO15) | ATP + CoA + Fatty acid (Iso-C15:0) ⇌ AMP + fa3coa,Iso-C15:0 CoA Isopentadecanoyl-CoA + Diphosphate | cytoplasm | 6.2.1.3 | HMPREF9952_RS00465 or HMPREF9952_RS01215 | -
fatty-acid--CoA ligase (ISO16) | ATP + CoA + Fatty acid (iso-C16:0) ⇌ AMP + fa6coa,Iso-C16:0 CoA Isohexadecanoyl-CoA + Diphosphate | cytoplasm | 6.2.1.3 | HMPREF9952_RS00465 or HMPREF9952_RS01215 | -
fatty-acid--CoA ligase (ISO17) | ATP + CoA + Fatty acid (Iso-C17:0) ⇌ AMP + fa11coa, Iso-C17:0 CoA Isoheptadecanoyl-CoA + Diphosphate | cytoplasm | 6.2.1.3 | HMPREF9952_RS01215 or HMPREF9952_RS00465 | -

Genes: HMPREF9952_RS03770, HMPREF9952_RS03780, HMPREF9952_RS05455, HMPREF9952_RS03280, HMPREF9952_RS00465, HMPREF9952_RS01215

Subsystem: Fatty acid synthesis